Ribosome 50S subunit in Candidatus Mancarchaeum acidiphilum Mia14

Genome GCF_002214165.1 (Other_Archaea); 18 of 33 orthologous groups present.

- RplA, Ribosomal protein L1 (COG0081): Mia14_RS03710 (WP_088820312.1, 210 aa)
- RplB, Ribosomal protein L2 (COG0090): Mia14_RS04695 (WP_088820532.1, 235 aa)
- RplC, Ribosomal protein L3 (COG0087): Mia14_RS04710 (WP_088820534.1, 319 aa)
- RplD, Ribosomal protein L4 (COG0088): Mia14_RS04705 (WP_088820533.1, 264 aa)
- RplE, Ribosomal protein L5 (COG0094): Mia14_RS00340 (WP_088819583.1, 172 aa)
- RplF, Ribosomal protein L6P/L9E (COG0097): Mia14_RS00355 (WP_157891406.1, 173 aa)
- RplJ, Ribosomal protein L10 (COG0244): Mia14_RS03715 (WP_088820313.1, 277 aa)
- RplK, Ribosomal protein L11 (COG0080): Mia14_RS01835 (WP_088819859.1, 155 aa)
- RplM, Ribosomal protein L13 (COG0102): Mia14_RS00080 (WP_088819532.1, 145 aa)
- RplN, Ribosomal protein L14 (COG0093): Mia14_RS00325 (WP_088819580.1, 132 aa)
- RplO, Ribosomal protein L15 (COG0200): Mia14_RS04465 (WP_088820486.1, 130 aa)
- RplP, Ribosomal protein L16/L10AE (COG0197): Mia14_RS03900 (WP_088820346.1, 173 aa)
- RplR, Ribosomal protein L18 (COG0256): Mia14_RS00370 (WP_157891407.1, 179 aa)
- RplV, Ribosomal protein L22 (COG0091): Mia14_RS04685 (WP_088820530.1, 248 aa)
- RplW, Ribosomal protein L23 (COG0089): Mia14_RS04700 (WP_232780218.1, 83 aa)
- RplX, Ribosomal protein L24 (COG0198): Mia14_RS00330 (WP_088819581.1, 179 aa)
- RpmC, Ribosomal protein L29 (COG0255): Mia14_RS03705 (WP_088820311.1, 67 aa)
- RpmD, Ribosomal protein L30/L7E (COG1841): Mia14_RS04470 (WP_088820487.1, 139 aa)
Not found in this genome: RplI (COG0359), RplL (COG0222), RplQ (COG0203), RplS (COG0335), RplT (COG0292), RplU (COG0261), RplY (COG1825), RpmA (COG0211), RpmB (COG0227), RpmE (COG0254), RpmF (COG0333), RpmG (COG0267), RpmH (COG0230), RpmI (COG0291), RpmJ (COG0257)
